L-serine biosynthesis in Planococcus maritimus

Class: Amino-acid biosynthesis. Proteins placed by automatic annotation (unreviewed entries).

Sub-pathway: L-serine from 3-phospho-D-glycerate
Step 1 of 3: phosphoglycerate dehydrogenase (EC 1.1.1.95); 2-oxoglutarate reductase (EC 1.1.1.399). Genes: H1Q58_14055 (A0A7D7QV28)
  (2R)-3-phosphoglycerate + NAD(+) = 3-phosphooxypyruvate + NADH + H(+) [RHEA:12641]
  (R)-2-hydroxyglutarate + NAD(+) = 2-oxoglutarate + NADH + H(+) [RHEA:49612]
